Pathway: Taurine and hypotaurine metabolism - Danaus plexippus (monarch butterfly)
KEGG pathway dpl00430
Organism: Danaus plexippus (monarch butterfly) (Eukaryotes > Animals > Insects > Lepidoptera)
Derived from the reference map by orthology, which does not show that the pathway is active here.
Class: Metabolism > Metabolism of other amino acids

Reactions:
* L-Cysteine => 3-Sulfino-L-alanine. L-Cysteine + Oxygen <=> 3-Sulfino-L-alanine (R00893, EC 1.13.11.20). Catalysed by cysteine dioxygenase: KGM_201726A.
* L-Cysteate => Taurine. L-Cysteate <=> Taurine + CO2 (R01682, EC 4.1.1.15, 4.1.1.29). Catalysed by glutamate decarboxylase: KGM_214557A; sulfinoalanine decarboxylase / aspartate 1-decarboxylase: KGM_207306, KGM_208187.
* Taurine => 5-L-Glutamyl-taurine. (5-L-Glutamyl)-peptide + Taurine <=> Peptide + 5-L-Glutamyl-taurine (R01687, EC 2.3.2.2). Catalysed by gamma-glutamyltranspeptidase / glutathione hydrolase: KGM_211049; gamma-glutamyltranspeptidase / glutathione hydrolase / leukotriene-C4 hydrolase: KGM_206443, KGM_207739.
* 3-Sulfino-L-alanine => Hypotaurine. 3-Sulfino-L-alanine <=> Hypotaurine + CO2 (R02466, EC 4.1.1.15, 4.1.1.29). Catalysed by glutamate decarboxylase: KGM_214557A; sulfinoalanine decarboxylase / aspartate 1-decarboxylase: KGM_207306, KGM_208187.
* Cysteamine => Hypotaurine. Cysteamine + Oxygen <=> Hypotaurine (R02467, EC 1.13.11.19). Catalysed by cysteamine dioxygenase: KGM_207212.

Compounds on the reference map, across all species:
Pyruvate; Acetyl-CoA; L-Glutamate; 2-Oxoglutarate; Acetate; L-Alanine; Acetaldehyde; Sulfite; L-Cysteine; Acetyl phosphate; Taurine; L-Cysteate; Hypotaurine; Sulfoacetaldehyde; 3-Sulfino-L-alanine; Cysteamine; Taurocyamine; N-Phosphotaurocyamine; Taurocholate; 2-Hydroxyethanesulfonate; 5-L-Glutamyl-taurine; Aminoacetaldehyde; Sulfoacetate; Sulfoacetyl-CoA

Related pathways:
* Cysteine and methionine metabolism; Glutathione metabolism; Pyruvate metabolism; Sulfur metabolism
